One subsystem of Gut microbiome atlas model msp_0085, a genome-scale metabolic model of unclassified Eisenbergiella (metagenomic species pangenome msp_0085): 7 reactions.
The model file names no subsystems; reactions are grouped by the subsystem or pathway that their identifiers have in BiGG, VMH, KEGG or MetaCyc, so a group may be only a fragment of its pathway.

reaction | equation | compartment | EC | gene rule | PMID
6,7-Dimethyl-8-(1-D-ribityl)lumazine:6,7-dimethyl-8-(1-D-ribityl) | 2 6-7-Dimethyl-8--1-D-ribityllumazine → Riboflavin + 4--1-D-Ribitylamino-5-aminouracil | cytosol | 2.5.1.9 | - | -
ATP:riboflavin 5'-phosphotransferase | ATP + Riboflavin → ADP + FMN | cytosol | 2.7.1.26 | - | -
FAD nucleotidohydrolase | AMP + FMN → H2O + FAD | cytosol | 3.6.1.9, 3.6.1.18 | - | -
ATP:FMN adenylyltransferase | ATP + FMN → PPi + FAD | cytosol | 2.7.7.2 | - | -
Riboflavin-5-phosphate phosphohydrolase (acid optimum) | H2O + FMN → Phosphate + H+ + Riboflavin | cytosol | 3.1.3.2 | - | -
GTP 7,8-8,9-dihydrolase (pyrophosphate-forming) | 3 H2O + GTP → PPi + Formate + H+ + 2,5-Diamino-6-(5'-phosphoribosylamino)-4-pyrimidineone | cytosol | 3.5.4.25 | - | -
pyrimidine phosphatase | H2O + 5-Amino-6--5-phosphoribitylaminouracil → Phosphate + H+ + 4--1-D-Ribitylamino-5-aminouracil | cytosol | 3.1.3.- | - | -

Subsystem: Riboflavin metabolism